Glyoxylate cycle in Novosphingobium aerophilum

Class: Carbohydrate metabolism. Proteins placed by automatic annotation (unreviewed entries).

Sub-pathway: (S)-malate from isocitrate
Step 2 of 2: malate synthase (EC 2.3.3.9). Genes: glcB (H7F49_01195, A0A7X1KAR9)
  glyoxylate + acetyl-CoA + H2O = (S)-malate + CoA + H(+) [RHEA:18181]
